Clusters of the STRING functional association network
Organism: Bradyrhizobium yuanmingense

Clp ATPase, C-terminal, and Adaptor protein ClpS, core: clpS, clpB, clpX, clpP, clpA, clpS-2
Mixed, incl. HWE histidine kinase, and HWE histidine kinase: SCB16996.1, SCB17840.1, SCB22939.1, SCB22947.1, SCB22955.1, SCB24036.1, SCB34506.1, SCB35456.1, SCB38003.1, SCB46641.1, SCB52791.1, SCB53537.1
Mixed, incl. HWE histidine kinase, and HWE histidine kinase: SCB16996.1, SCB17840.1, SCB24036.1, SCB34506.1, SCB35456.1, SCB38003.1, SCB52791.1
Transcription regulator LuxR, C-terminal, and Histidine kinase: SCB19964.1, SCB19970.1, SCB20253.1, SCB20260.1, SCB38060.1, SCB40324.1, SCB41738.1, SCB42859.1, SCB42864.1, SCB42871.1, SCB45994.1, SCB46127.1, SCB46131.1, SCB48556.1, SCB48559.1, SCB49425.1, SCB49428.1
Histidine kinase, and Helix_turn_helix, Lux Regulon: SCB40324.1, SCB41738.1, SCB42859.1, SCB42864.1, SCB42871.1, SCB45994.1, SCB46127.1, SCB46131.1, SCB48556.1, SCB48559.1, SCB49425.1, SCB49428.1
Mixed, incl. Histidine kinase, and Signal transduction histidine kinase, subgroup 3, dimerisation and phosphoacceptor domain: SCB46127.1, SCB46131.1, SCB48556.1, SCB48559.1, SCB49425.1, SCB49428.1
Histidine kinase, and Transcription regulator LuxR, C-terminal: SCB19964.1, SCB19970.1, SCB20253.1, SCB20260.1, SCB38060.1
Diguanylate cyclase activity, and HDIG domain: SCB07998.1, SCB17396.1, SCB24187.1, SCB25082.1, SCB31232.1, SCB31932.1, SCB39428.1, SCB38722.1, SCB43033.1, SCB44202.1, SCB48308.1, SCB52572.1, SCB52575.1
Mixed, incl. Cell-substrate adhesion, and HDIG domain: SCB17396.1, SCB24187.1, SCB31932.1, SCB39428.1, SCB38722.1, SCB43033.1, SCB44202.1, SCB48308.1
DnaJ domain, and MerR-type HTH domain: SCB11935.1, SCB37177.1, SCB41523.1, SCB44491.1, SCB50949.1, SCB51211.1
Adenylyl- / guanylyl cyclase, catalytic domain, and Cyclic nucleotide-binding domain: SCB09272.1, SCB09280.1, SCB09287.1, SCB09292.1, SCB09322.1, SCB09369.1, fixK, SCB10724.1, SCB12173.1, SCB13555.1, SCB16529.1, SCB16782.1, SCB16864.1, SCB17453.1, SCB18814.1, SCB22786.1, SCB22924.1, SCB23040.1, SCB23351.1, SCB23457.1, cpdA, SCB31564.1, SCB34251.1, SCB35611.1, SCB37309.1, SCB37667.1, SCB33718.1, SCB40005.1, SCB41691.1, SCB41837.1, SCB41845.1, SCB41870.1, SCB43071.1, SCB42533.1, SCB42545.1, SCB42564.1, SCB47764.1, SCB48041.1, SCB49248.1, SCB49219.1, SCB50512.1, SCB51890.1, SCB53303.1
Adenylyl- / guanylyl cyclase, catalytic domain, and Cyclic nucleotide-binding domain: SCB09369.1, SCB10724.1, SCB12173.1, SCB13555.1, SCB16529.1, SCB16782.1, SCB16864.1, SCB17453.1, SCB18814.1, SCB22786.1, SCB22924.1, SCB23040.1, SCB23351.1, SCB23457.1, cpdA, SCB31564.1, SCB34251.1, SCB35611.1, SCB37309.1, SCB40005.1, SCB41691.1, SCB41837.1, SCB41845.1, SCB41870.1, SCB43071.1, SCB42533.1, SCB42545.1, SCB42564.1, SCB47764.1, SCB48041.1, SCB49248.1, SCB49219.1, SCB50512.1, SCB51890.1, SCB53303.1
Adenylyl cyclase class-3/4/guanylyl cyclase, and Cyclic nucleotide-binding domain: SCB09369.1, SCB12173.1, SCB13555.1, SCB16529.1, SCB16782.1, SCB16864.1, SCB17453.1, SCB18814.1, SCB22786.1, SCB22924.1, SCB23351.1, SCB31564.1, SCB34251.1, SCB35611.1, SCB37309.1, SCB40005.1, SCB41691.1, SCB41837.1, SCB41845.1, SCB41870.1, SCB43071.1, SCB47764.1, SCB48041.1, SCB49219.1, SCB50512.1, SCB51890.1, SCB53303.1
Adenylyl cyclase class-3/4/guanylyl cyclase: SCB09369.1, SCB12173.1, SCB13555.1, SCB16782.1, SCB16864.1, SCB18814.1, SCB22786.1, SCB22924.1, SCB23351.1, SCB31564.1, SCB34251.1, SCB35611.1, SCB37309.1, SCB41845.1, SCB41870.1, SCB43071.1, SCB49219.1, SCB51890.1
Adenylyl cyclase class-3/4/guanylyl cyclase: SCB22786.1, SCB22924.1, SCB23351.1, SCB31564.1, SCB34251.1, SCB35611.1, SCB41845.1, SCB43071.1, SCB49219.1, SCB51890.1
Adenylyl cyclase class-3/4/guanylyl cyclase: SCB23351.1, SCB31564.1, SCB34251.1, SCB41845.1, SCB49219.1
Cyclic nucleotide-binding, conserved site, and Crp-like helix-turn-helix domain: SCB17453.1, SCB40005.1, SCB41837.1, SCB47764.1, SCB50512.1, SCB53303.1
Ammonium transmembrane transport, and Cyclic-nucleotide phosphodiesterase activity: SCB10724.1, SCB23457.1, cpdA, SCB42533.1, SCB42564.1, SCB49248.1
Mixed, incl. Double Cache domain 1, and DNA-binding HTH domain, TetR-type, conserved site: SCB09272.1, SCB09280.1, SCB09287.1, SCB09292.1, SCB09322.1
Carbohydrate import across plasma membrane, and Regulation of carbohydrate metabolic process: SCB15823.1, SCB40781.1, SCB40787.1, SCB40792.1, SCB40798.1, SCB40806.1, ptsP
Mixed, incl. Regulation of nitrogen utilization, and Ammonia transport: glnE, SCB07178.1, SCB16557.1, SCB16563.1, SCB16568.1, SCB16572.1, glnD, SCB34026.1, SCB34034.1, ntrC, SCB36873.1
Regulation of nitrogen utilization, and Ammonia transport: SCB16557.1, SCB16563.1, SCB16568.1, SCB16572.1, glnD, SCB36873.1
Quorum sensing, and Autoinducer binding domain: SCB19212.1, SCB19219.1, SCB28084.1, SCB28092.1, SCB51209.1, SCB52508.1, SCB52513.1
Bacterial-type flagellum basal body, and Bacterial-type flagellum organization: SCB06874.1, SCB13079.1, flhA, fliQ, flgD, SCB13142.1, SCB13185.1, fliP, flgH, flgI, flgG, fliE, flgC, flgB, flhB, SCB13274.1, SCB13280.1, SCB13293.1, SCB13305.1, flgF, fliI, SCB24250.1, SCB25781.1, fliH, SCB25798.1, SCB25804.1, SCB25815.1, SCB25822.1, SCB28806.1, SCB28809.1, SCB30377.1, fliI-2, flhA-2, fliN, flhB-2, fliR, fliQ-2, fliE-2, flgC-2, flgB-2, fliP-2, SCB49899.1, fliM, fliL, flgF-2, flgG-2, flgA, flgH-2, flgI-2, SCB49964.1, SCB50108.1, SCB50111.1
Bacterial-type flagellum basal body, and Bacterial-type flagellum assembly: SCB13079.1, flhA, fliQ, flgD, SCB13142.1, SCB13185.1, fliP, flgH, flgI, flgG, fliE, flgC, flgB, flhB, SCB13274.1, SCB13280.1, SCB13293.1, flgF, fliI, SCB25781.1, fliH, SCB25798.1, SCB25804.1, SCB25815.1, SCB25822.1, fliI-2, flhA-2, fliN, flhB-2, fliR, fliQ-2, fliE-2, flgC-2, flgB-2, fliP-2, SCB49899.1, fliM, fliL, flgF-2, flgG-2, flgA, flgH-2, flgI-2, SCB49964.1, SCB50108.1, SCB50111.1
Bacterial-type flagellum basal body, and Bacterial flagellum biogenesis: SCB13079.1, flhA, fliQ, flgD, SCB13142.1, SCB13185.1, fliP, flgH, flgI, flgG, fliE, flgC, flgB, flhB, SCB13274.1, SCB13280.1, SCB13293.1, flgF, fliI, SCB25815.1, flhA-2, flhB-2, fliR, fliQ-2, fliE-2, flgC-2, flgB-2, fliP-2, flgF-2, flgG-2, flgH-2, flgI-2, SCB50108.1, SCB50111.1
Band 7 domain, and ATP-dependent peptidase activity: ftsH, SCB23253.1, ftsH-2, SCB25676.1, hflX, SCB36885.1, SCB44346.1, SCB44350.1, miaA, SCB45196.1, SCB49614.1
Bacterial-type flagellum basal body, and Bacterial flagellum protein export: SCB13079.1, flhA, fliQ, flgD, SCB13142.1, SCB13185.1, fliP, flgH, flgI, flgG, fliE, flgC, flgB, flhB, SCB13274.1, SCB13280.1, SCB13293.1, flgF, fliI, flhA-2, flhB-2, fliR, fliQ-2, fliP-2
Bacterial-type flagellum basal body: flgD, SCB13142.1, SCB13185.1, flgH, flgI, flgG, fliE, flgC, flgB, SCB13274.1, SCB13280.1, SCB13293.1, flgF
Bacterial-type flagellum basal body, rod: flgH, flgI, flgG, fliE, flgC, flgB
Band 7 domain, and ATP-dependent peptidase activity: SCB23253.1, ftsH-2, SCB25676.1, SCB44346.1, SCB44350.1, SCB45196.1
Bacterial flagellum protein export, and Bacterial export protein family 3: SCB13079.1, flhA, fliQ, fliP, flhB, flhA-2, flhB-2, fliR, fliQ-2, fliP-2
Bacterial flagellum protein export, and Bacterial export protein family 3: flhA-2, flhB-2, fliR, fliQ-2, fliP-2
Bacterial flagellum protein export, and Bacterial export protein family 3: SCB13079.1, flhA, fliQ, fliP, flhB
Flagella basal body rod protein, and Bacterial-type flagellum basal body, distal rod: SCB25815.1, fliE-2, flgC-2, flgB-2, flgF-2, flgG-2, flgH-2, flgI-2, SCB50108.1, SCB50111.1
Bacterial-type flagellum basal body, distal rod, and Flagellar basal-body rod protein FlgC: flgC-2, flgF-2, flgG-2, flgH-2, flgI-2
Mixed, incl. Cytoskeletal motor activity, and Rod binding protein: SCB25781.1, fliH, SCB25798.1, SCB25804.1, SCB25822.1, fliI-2, fliN, SCB49899.1, fliM, fliL, flgA, SCB49964.1
SpoA-like superfamily, and FliG C-terminal domain: SCB25781.1, fliH, SCB25798.1, SCB25804.1, fliN, fliM
Mixed, incl. Rod binding protein, and Flagellar protein FlgA: SCB25822.1, SCB49899.1, fliL, flgA, SCB49964.1
Flagellin, and Bacterial-type flagellum organization: SCB13053.1, SCB13061.1, SCB13066.1, flbT, SCB13121.1, SCB13128.1, SCB13134.1, SCB13151.1, SCB13156.1, SCB13164.1, SCB13170.1, SCB13178.1, SCB13189.1, SCB13196.1, SCB13209.1, SCB13223.1, SCB13237.1, SCB13300.1
